Organism: Cellulomonas algicola. Proteins placed by automatic annotation (unreviewed entries).

Sub-pathway: succinyl-CoA from 2-oxoglutarate (dehydrogenase route)
Step 1 of 1: dihydrolipoyllysine-residue succinyltransferase (EC 2.3.1.61); oxoglutarate dehydrogenase (succinyl-transferring) (EC 1.2.4.2). Genes: kgd (CTKZ_31580, A0A401V3Y2)
  N(6)-[(R)-dihydrolipoyl]-L-lysyl-[protein] + succinyl-CoA = N(6)-[(R)-S(8)-succinyldihydrolipoyl]-L-lysyl-[protein] + CoA [RHEA:15213]
  N(6)-[(R)-lipoyl]-L-lysyl-[protein] + 2-oxoglutarate + H(+) = N(6)-[(R)-S(8)-succinyldihydrolipoyl]-L-lysyl-[protein] + CO2 [RHEA:12188]

Sub-pathway: succinate from succinyl-CoA (ligase route)
Step 1 of 1: succinate--CoA ligase (ADP-forming) (EC 6.2.1.5); succinate--CoA ligase (GDP-forming) (EC 6.2.1.4). Genes: sucC (CTKZ_05370, A0A401UWB3), sucD (CTKZ_05360, A0A401UWK4)
  succinate + ATP + CoA = succinyl-CoA + ADP + phosphate [RHEA:17661]
  GTP + succinate + CoA = succinyl-CoA + GDP + phosphate [RHEA:22120]

Sub-pathway: fumarate from succinate (eukaryal route)
Step 1 of 1: succinate dehydrogenase (EC 1.3.5.1). Genes: CTKZ_27750 (A0A401V2U1)
  a quinone + succinate = fumarate + a quinol [RHEA:40523]

Sub-pathway: (S)-malate from fumarate
Step 1 of 1: fumarate hydratase (EC 4.2.1.2). Genes: fumC (CTKZ_04910, A0A401UW69)
  (S)-malate = fumarate + H2O [RHEA:12460]

Sub-pathway: oxaloacetate from (S)-malate (quinone route)
Step 1 of 1: malate dehydrogenase (quinone) (EC 1.1.5.4). Genes: mqo (CTKZ_02240, A0A401UVM4)
  (S)-malate + a quinone = a quinol + oxaloacetate [RHEA:46012]

Sub-pathway: isocitrate from oxaloacetate
Step 1 of 2: citrate synthase (unknown stereospecificity) (EC 2.3.3.16); citrate (Si)-synthase (EC 2.3.3.1). Genes: gltA (CTKZ_15530, A0A401UZ72), CTKZ_20820 (A0A401V0T3)
  oxaloacetate + acetyl-CoA + H2O = citrate + CoA + H(+) [RHEA:16845]
Step 2 of 2: aconitate hydratase (EC 4.2.1.3). Genes: acnA (CTKZ_29420, A0A401V384)
  citrate = D-threo-isocitrate [RHEA:10336]

Not placed at a step:
Other members. Genes: CTKZ_27760 (A0A401V2T1)

Pathway: tricarboxylic acid cycle (carbohydrate metabolism) in Cellulomonas algicola.
